Organism: Physcomitrium patens
Source: MapMan bin assignment (MapMan store resource 542)

Catalytic component NAA20 (1):
pp3c10_6780v3.1

Auxiliary component NAA25 (1):
pp3c18_5510v3.1

MapMan bin: Protein modification > acetylation > NatB N-terminal acetylase complex
Identifier: 18.2.2
Parent bin: Protein modification > acetylation
Child terms with annotated genes: Protein modification > acetylation > NatB N-terminal acetylase complex > catalytic component NAA20 (1); Protein modification > acetylation > NatB N-terminal acetylase complex > auxiliary component NAA25 (1)
